Histidine metabolism - Pseudemcibacter aquimaris
KEGG pathway paqi00340
Organism: Pseudemcibacter aquimaris (Prokaryotes > Bacteria > Alphaproteobacteria > Pseudemcibacter)
Derived from the reference map by orthology, which does not show that the pathway is active here.
Class: Metabolism > Amino acid metabolism

## Histidine degradation, histidine => N-formiminoglutamate => glutamate (module M00045, complete in this genome)
1) L-Histidine => Urocanate. L-Histidine <=> Urocanate + Ammonia (R01168, EC 4.3.1.3). Catalysed by histidine ammonia-lyase: hutH (KW060_00480).
2) Urocanate => 4-Imidazolone-5-propanoate. 4-Imidazolone-5-propanoate <=> Urocanate + H2O (R02914, EC 4.2.1.49). Catalysed by urocanate hydratase: KW060_00475.
3) 4-Imidazolone-5-propanoate => N-Formimino-L-glutamate. 4-Imidazolone-5-propanoate + H2O <=> N-Formimino-L-glutamate (R02288, EC 3.5.2.7). Catalysed by imidazolonepropionase: hutI (KW060_00460).
4) N-Formimino-L-glutamate => N-Formyl-L-glutamate. N-Formimino-L-glutamate + H2O <=> N-Formyl-L-glutamate + Ammonia (R02286, EC 3.5.3.13). Catalysed by formimidoylglutamate deiminase: KW060_00465.
5) N-Formyl-L-glutamate => L-Glutamate. N-Formyl-L-glutamate + H2O <=> Formate + L-Glutamate (R00525, EC 3.5.1.68). Catalysed by N-formylglutamate deformylase: hutG (KW060_00485).

## Histidine biosynthesis, PRPP => histidine (module M00026, partly present)
1) 5-Phospho-alpha-D-ribose 1-diphosphate <=> 1-(5-Phospho-D-ribosyl)-ATP. 1-(5-Phospho-D-ribosyl)-ATP + Diphosphate <=> ATP + 5-Phospho-alpha-D-ribose 1-diphosphate (R01071, EC 2.4.2.17). Catalysed by ATP phosphoribosyltransferase: hisG (KW060_12145); ATP phosphoribosyltransferase regulatory subunit: KW060_01515.
2) 1-(5-Phospho-D-ribosyl)-ATP => Phosphoribosyl-AMP. 1-(5-Phospho-D-ribosyl)-ATP + H2O <=> Phosphoribosyl-AMP + Diphosphate (R04035, EC 3.6.1.31). Catalysed by phosphoribosyl-ATP pyrophosphohydrolase: KW060_01845.
3) Phosphoribosyl-AMP => 5-(5-Phospho-D-ribosylaminoformimino)-1-(5-phosphoribosyl)-imidazole-4-carboxamide. Phosphoribosyl-AMP + H2O <=> 5-(5-Phospho-D-ribosylaminoformimino)-1-(5-phosphoribosyl)-imidazole-4-carboxamide (R04037, EC 3.5.4.19). Catalysed by phosphoribosyl-AMP cyclohydrolase: hisI (KW060_03865).
4) 5-(5-Phospho-D-ribosylaminoformimino)-1-(5-phosphoribosyl)-imidazole-4-carboxamide <=> N-(5'-Phospho-D-1'-ribulosylformimino)-5-amino-1-(5''-phospho-D-ribosyl)-4-imidazolecarboxamide (R04640, EC 5.3.1.16). Catalysed by phosphoribosylformimino-5-aminoimidazole carboxamide ribotide isomerase: hisA (KW060_01835).
5) N-(5'-Phospho-D-1'-ribulosylformimino)-5-amino-1-(5''-phospho-D-ribosyl)-4-imidazolecarboxamide => D-erythro-1-(Imidazol-4-yl)glycerol 3-phosphate. N-(5'-Phospho-D-1'-ribulosylformimino)-5-amino-1-(5''-phospho-D-ribosyl)-4-imidazolecarboxamide + L-Glutamine <=> D-erythro-1-(Imidazol-4-yl)glycerol 3-phosphate + 1-(5'-Phosphoribosyl)-5-amino-4-imidazolecarboxamide + L-Glutamate (R04558, EC 4.3.2.10). Catalysed by imidazole glycerol-phosphate synthase subunit HisF: hisF (KW060_01840); imidazole glycerol-phosphate synthase subunit HisH: hisH (KW060_01825).
6) D-erythro-1-(Imidazol-4-yl)glycerol 3-phosphate => 3-(Imidazol-4-yl)-2-oxopropyl phosphate. D-erythro-1-(Imidazol-4-yl)glycerol 3-phosphate <=> 3-(Imidazol-4-yl)-2-oxopropyl phosphate + H2O (R03457, EC 4.2.1.19). Catalysed by imidazoleglycerol-phosphate dehydratase: hisB (KW060_01820).
7) 3-(Imidazol-4-yl)-2-oxopropyl phosphate <=> L-Histidinol phosphate. L-Histidinol phosphate + 2-Oxoglutarate <=> 3-(Imidazol-4-yl)-2-oxopropyl phosphate + L-Glutamate (R03243, EC 2.6.1.9). Catalysed by histidinol-phosphate aminotransferase: KW060_08450, hisC (KW060_09915), KW060_09940, KW060_10315, KW060_10320, KW060_10325, KW060_10330, KW060_10555, hisC (KW060_14400).
8) L-Histidinol phosphate => L-Histidinol. Reaction R03013. No gene is listed for this step.
9) L-Histidinol => L-Histidinal. L-Histidinol + NAD+ <=> L-Histidinal + NADH + H+ (R03012, EC 1.1.1.23). Catalysed by histidinol dehydrogenase: hisD (KW060_12140).
10) L-Histidinal => L-Histidine. L-Histidinal + H2O + NAD+ <=> L-Histidine + NADH + H+ (R01163, EC 1.1.1.23). Catalysed by histidinol dehydrogenase: hisD.

## Further reactions
Imidazole-4-acetaldehyde => Imidazole-4-acetate. Imidazole-4-acetaldehyde + NAD+ + H2O <=> Imidazole-4-acetate + NADH + H+ (R04065, EC 1.2.1.3). Catalysed by aldehyde dehydrogenase (NAD+): KW060_05790, KW060_07540.

## Modules complete in this genome
Histidine degradation, histidine => N-formiminoglutamate => glutamate (M00045)
